L-histidine degradation into L-glutamate in Aliidongia dinghuensis

Class: Amino-acid degradation. Proteins placed by automatic annotation (unreviewed entries).

Sub-pathway: N-formimidoyl-L-glutamate from L-histidine
Step 1 of 3: histidine ammonia-lyase (EC 4.3.1.3). Genes: hutH (GCM10011611_19540, A0A8J2YT11)
  L-histidine = trans-urocanate + NH4(+) [RHEA:21232]
Step 3 of 3: imidazolonepropionase (EC 3.5.2.7). Genes: hutI (GCM10011611_06530, A0A8J2YPB4), hutI (GCM10011611_67690, A0A8J2Z1V1)
  4-imidazolone-5-propanoate + H2O = N-formimidoyl-L-glutamate [RHEA:23660]
